Non-alcoholic fatty liver disease - Sus scrofa (pig)
KEGG pathway ssc04932
Organism: Sus scrofa (pig) (Eukaryotes > Animals > Mammals > Artiodactyla)
Projected from a reference pathway through KEGG orthologs, so not all of it need apply to this organism.
Class: Human Diseases > Endocrine and metabolic disease

Non-alcoholic fatty liver disease (NAFLD) represents a spectrum ranging from simple steatosis to more severe steatohepatitis with hepatic inflammation and fibrosis, known as nonalcoholic steatohepatitis (NASH). NASH may further lead to cirrhosis and hepatocellular carcinoma (HCC). This map shows a stage-dependent progression of NAFLD. In the first stage of NAFLD, excess lipid accumulation has been demonstrated. The main cause is the induction of insulin resistance, which leads to a defect in insulin suppression of free fatty acids (FAAs) disposal. In addition, two transcription factors, SREBP-1c and PPAR-alpha, activate key enzymes of lipogenesis and increase the synthesis of FAAs in liver. In the second stage, as a consequence of the progression to NASH, the production of reactive oxygen species (ROS) is enhanced due to oxidation stress through mitochondrial beta-oxidation of fatty acids and endoplamic reticulum (ER) stress, leading to lipid peroxidation. The lipid peroxidation can further cause the production of cytokines (Fas ligand, TNF-alpha, IL-8 and TGF), promoting cell death, inflammation and fibrosis. The activation of JNK, which is induced by ER stress, TNF-alpha and FAAs, is also associated with NAFLD progression. Increased JNK promotes cytokine production and initiation of HCC.

Interactions and regulation (reference wiring, genes placed by orthology):
  TNF activates TNFRSF1A.
  TNFRSF1A indirectly activates NFKB1/RELA.
  NFKB1/RELA induces expression of IL6.
  IL6 activates IL6R.
  IL6R indirectly induces expression of SOCS3.
  SOCS3 inhibits IRS1/IRS2.
  IRS1/IRS2 activates PIK3CD group (PIK3CD, PIK3CA, PIK3CB, PIK3CG, PIK3R3, PIK3R1, PIK3R2, PIK3R5).
  PIK3CD group indirectly activates AKT1/AKT2/AKT3.
  AKT1/AKT2/AKT3 inhibits GSK3A/GSK3B by phosphorylation.
  INS activates INSR.
  INSR activates IRS1/IRS2.
  LEP activates LEPR.
  LEPR indirectly activates PRKAA1 group (PRKAA1, PRKAA2, PRKAB1, PRKAB2, PRKAG2, PRKAG3, PRKAG1).
  D-Glucose activates MLXIP/MLXIPL/MLX.
  MLXIP/MLXIPL/MLX induces expression of PKLR.
  NR1H3 binds RXRA.
  The complex of NR1H3 + RXRA induces expression of SREBF1.
  ADIPOQ activates ADIPOR2/ADIPOR1.
  ADIPOQ indirectly activates PPARA.
  ADIPOR2/ADIPOR1 indirectly activates PRKAA1 group.
  PPARA binds RXRA.
  Fatty acid indirectly activates PPARA, CDC42, RAC1, TNF, ERN1 and EIF2AK3.
  Fatty acid activates FASLG.
  TNF indirectly activates MAPK10/MAPK9/MAPK8.
  RAC1 activates MAP3K11.
  MAP3K11 indirectly activates MAPK10/MAPK9/MAPK8.
  MAPK10/MAPK9/MAPK8 activates FOS/JUN.
  CDC42 activates MAP3K11.
  EIF2AK3 phosphorylates EIF2S1.
  EIF2S1 activates ATF4.
  ATF4 activates DDIT3.
  DDIT3 activates BCL2L11.
  BCL2L11 activates BAX.
  ERN1 activates TRAF2 and XBP1.
  XBP1 induces expression of CEBPA.
  TRAF2 activates MAP3K5 and IKBKB.
  MAP3K5 activates MAPK10/MAPK9/MAPK8.
  IKBKB activates NFKB1/RELA.
  NFKB1/RELA induces expression of IL1A/IL1B2/IL1B and TNF.
  FASLG activates FAS.
  FAS indirectly activates CASP8.
  CASP8 activates BID.
  BID indirectly activates CYCS group (CYCS, 100519295 [CYC], 100522842 [CYC], 100621347 [CYC]).
  CYCS group indirectly activates CASP3 and CASP7.

Genes:
  SDHA (780433): succinate dehydrogenase [ubiquinone] flavoprotein subunit, mitochondrial isoform X1 [K00234; EC 1.3.5.1]
  SDHB (414412): succinate dehydrogenase [ubiquinone] iron-sulfur subunit, mitochondrial precursor [K00235; EC 1.3.5.1]
  SDHC (100524676): succinate dehydrogenase cytochrome b560 subunit, mitochondrial [K00236]
  SDHD (100048954): succinate dehydrogenase [ubiquinone] cytochrome b small subunit, mitochondrial [K00237]
  UQCRFS1 (100522678): cytochrome b-c1 complex subunit Rieske, mitochondrial [K00411; EC 7.1.1.8]
  CYTB (808513): cytochrome b [K00412]
  CYC1 (100525869): ubiquinol-cytochrome c reductase cytochrome c1 subunit [K00413]
  UQCRC1 (100156879): cytochrome b-c1 complex subunit 1, mitochondrial isoform X4 [K00414]
  UQCRC2 (100524613): cytochrome b-c1 complex subunit 2, mitochondrial [K00415]
  UQCRH (100524873): ubiquinol-cytochrome c reductase subunit 6 [K00416]
  UQCRB (100157621): ubiquinol-cytochrome c reductase binding protein [K00417]
  UQCRQ (100524308): ubiquinol-cytochrome c reductase subunit 8 [K00418]
  UQCR10 (100155687): cytochrome b-c1 complex subunit 9 [K00419]
  UQCR11 (100524239): ubiquinol-cytochrome c reductase subunit 10 [K00420]
  PIK3CD (100518131): phosphatidylinositol 4,5-bisphosphate 3-kinase catalytic subunit delta isoform isoform X1 [K00922; EC 2.7.1.153]
  PIK3CA (100621789): phosphatidylinositol 4,5-bisphosphate 3-kinase catalytic subunit alpha isoform [K00922; EC 2.7.1.153]
  PIK3CB (100622559): phosphatidylinositol 4,5-bisphosphate 3-kinase catalytic subunit beta isoform isoform X1 [K00922; EC 2.7.1.153]
  PIK3CG (396979): phosphatidylinositol 4,5-bisphosphate 3-kinase catalytic subunit gamma isoform [K00922; EC 2.7.1.153]
  BAX (396633): apoptosis regulator BAX isoform X1 [K02159]
  CASP3 (397244): caspase-3 [K02187; EC 3.4.22.56]
  COX1 (808503): cytochrome c oxidase subunit I [K02256; EC 7.1.1.9]
  COX2 (808504): cytochrome c oxidase subunit II [K02261]
  COX3 (808507): cytochrome c oxidase subunit III [K02262]
  COX4I1 (100624067): cytochrome c oxidase subunit 4 [K02263]
  COX4I2 (110257420): cytochrome c oxidase subunit 4 [K02263]
  COX5A (100156967): cytochrome c oxidase subunit 5a [K02264]
  COX5B (492822): cytochrome c oxidase subunit 5B, mitochondrial precursor [K02265]
  COX6A1 (100152232): cytochrome c oxidase subunit VIa polypeptide 1 [K02266]
  COX6A2 (100626250): cytochrome c oxidase subunit 6a [K02266]
  COX6B1 (100038022): cytochrome c oxidase subunit 6B1 [K02267]
  COX6B2 (110261055): cytochrome c oxidase subunit 6b [K02267]
  COX6C (100037989): cytochrome c oxidase subunit 6C [K02268]
  102157773: cytochrome c oxidase subunit 6c [K02268]
  COX7A2 (100038000): cytochrome c oxidase subunit 7A2, mitochondrial [K02270]
  COX7A2L (100516606): cytochrome c oxidase subunit 7a [K02270]
  COX7A1 (399685): cytochrome c oxidase subunit 7A1, mitochondrial precursor [K02270]
  COX7B (100516480): cytochrome c oxidase subunit 7b [K02271]
  COX7B2 (100517408): cytochrome c oxidase subunit 7b [K02271]
  COX7C (100037990): cytochrome c oxidase subunit 7C, mitochondrial precursor [K02272]
  COX8B (100038031): COX8H protein [K02273]
  COX8C (100157935): cytochrome c oxidase subunit 8 [K02273]
  COX8A (100522725): cytochrome c oxidase subunit 8 [K02273]
  NFKB1 (751869): nuclear factor NF-kappa-B p105 subunit [K02580]
  PIK3R3 (100511937): phosphatidylinositol 3-kinase regulatory subunit gamma isoform X1 [K02649]
  PIK3R1 (100623707): phosphatidylinositol 3-kinase regulatory subunit alpha isoform X2 [K02649]
  PIK3R2 (100739510): phosphatidylinositol 3-kinase regulatory subunit beta [K02649]
  PIK3R5 (396851): phosphoinositide 3-kinase regulatory subunit 5 [K02649]
  GSK3B (100126852): glycogen synthase kinase-3 beta [K03083; EC 2.7.11.26]
  TNF (397086): tumor necrosis factor [K03156]
  TNFRSF1A (397020): tumor necrosis factor receptor superfamily member 1A precursor [K03158]
  TRAF2 (100513840): TNF receptor-associated factor 2 [K03173; EC 2.3.2.27]
  EIF2S1 (100155472): eukaryotic translation initiation factor 2 subunit 1 [K03237]
  NDUFS1 (100516402): NADH-ubiquinone oxidoreductase 75 kDa subunit, mitochondrial [K03934; EC 7.1.1.2]
  NDUFS2 (100156075): NADH dehydrogenase [ubiquinone] iron-sulfur protein 2, mitochondrial isoform X1 [K03935; EC 7.1.1.2]
  NDUFS3 (100510948): NADH dehydrogenase [ubiquinone] iron-sulfur protein 3, mitochondrial [K03936; EC 7.1.1.2]
  NDUFS4 (100516161): NADH dehydrogenase [ubiquinone] iron-sulfur protein 4, mitochondrial isoform X1 [K03937]
  NDUFS5 (100514655): NADH dehydrogenase [ubiquinone] iron-sulfur protein 5 [K03938]
  NDUFS6 (100520115): NADH dehydrogenase [ubiquinone] iron-sulfur protein 6, mitochondrial [K03939]
  NDUFS7 (100624738): NADH dehydrogenase [ubiquinone] iron-sulfur protein 7, mitochondrial isoform X3 [K03940; EC 7.1.1.2]
  NDUFS8 (100521945): NADH dehydrogenase [ubiquinone] iron-sulfur protein 8, mitochondrial isoform X1 [K03941; EC 7.1.1.2]
  NDUFV1 (100522783): NADH dehydrogenase [ubiquinone] flavoprotein 1, mitochondrial [K03942; EC 7.1.1.2]
  NDUFV2 (100037991): NADH dehydrogenase [ubiquinone] flavoprotein 2, mitochondrial [K03943; EC 7.1.1.2]
  NDUFV3 (100620809): NADH dehydrogenase [ubiquinone] flavoprotein 3, mitochondrial isoform X1 [K03944]
  NDUFA1 (100515069): NADH dehydrogenase [ubiquinone] 1 alpha subcomplex subunit 1 [K03945]
  NDUFA2 (100520950): NADH dehydrogenase [ubiquinone] 1 alpha subcomplex subunit 2 [K03946]
  NDUFA3 (100520312): NADH dehydrogenase [ubiquinone] 1 alpha subcomplex subunit 3 isoform X2 [K03947]
  COXFA4L2 (100156288): NADH dehydrogenase [ubiquinone] 1 alpha subcomplex subunit 4-like 2 [K03948]
  COXFA4 (100579141): cytochrome c oxidase subunit NDUFA4 [K03948]
  NDUFA5 (100525371): NADH dehydrogenase [ubiquinone] 1 alpha subcomplex subunit 5 isoform X1 [K03949]
  NDUFA6 (100157442): NADH dehydrogenase [ubiquinone] 1 alpha subcomplex subunit 6 [K03950]
  NDUFA7 (100517634): NADH dehydrogenase [ubiquinone] 1 alpha subcomplex subunit 7 [K03951]
  NDUFA8 (100154443): NADH dehydrogenase [ubiquinone] 1 alpha subcomplex subunit 8 [K03952]
  NDUFA9 (100524622): NADH dehydrogenase [ubiquinone] 1 alpha subcomplex subunit 9, mitochondrial [K03953]
  NDUFA10 (100521478): NADH dehydrogenase [ubiquinone] 1 alpha subcomplex subunit 10, mitochondrial [K03954]
  NDUFAB1 (100312976): acyl carrier protein, mitochondrial [K03955]
  NDUFA11 (100514033): NADH dehydrogenase [ubiquinone] 1 alpha subcomplex subunit 11 [K03956]
  NDUFB1 (100739619): NADH dehydrogenase [ubiquinone] 1 beta subcomplex subunit 1 [K03957]
  NDUFB2 (100513895): NADH dehydrogenase [ubiquinone] 1 beta subcomplex subunit 2, mitochondrial [K03958]
  NDUFB3 (100525083): NADH dehydrogenase [ubiquinone] 1 beta subcomplex subunit 3 isoform X2 [K03959]
  NDUFB4 (100624335): NADH dehydrogenase [ubiquinone] 1 beta subcomplex subunit 4 [K03960]
  NDUFB5 (100523751): NADH dehydrogenase [ubiquinone] 1 beta subcomplex subunit 5, mitochondrial isoform X1 [K03961]
  NDUFB6 (733605): NADH dehydrogenase [ubiquinone] 1 beta subcomplex subunit 6 [K03962]
  NDUFB7 (100737726): NADH dehydrogenase [ubiquinone] 1 beta subcomplex subunit 7 [K03963]
  NDUFB8 (448979): NADH dehydrogenase [ubiquinone] 1 beta subcomplex subunit 8, mitochondrial [K03964]
  NDUFB9 (100154130): NADH dehydrogenase [ubiquinone] 1 beta subcomplex subunit 9 [K03965]
  NDUFB10 (100623873): NADH dehydrogenase [ubiquinone] 1 beta subcomplex subunit 10 [K03966]
  NDUFC1 (100037985): NADH dehydrogenase [ubiquinone] 1 subunit C1, mitochondrial [K03967]
  NDUFC2 (100513030): NADH dehydrogenase [ubiquinone] 1 subunit C2 [K03968]
  ATF4 (100144302): cyclic AMP-dependent transcription factor ATF-4 [K04374]
  FOS (100144486): proto-oncogene c-Fos [K04379]
  IL1A (397094): interleukin-1 alpha precursor [K04383]
  FASLG (396726): tumor necrosis factor ligand superfamily member 6 [K04389]
  FAS (396826): tumor necrosis factor receptor superfamily member 6 precursor [K04390]
  RAC1 (100627149): ras-related C3 botulinum toxin substrate 1 [K04392]
  CDC42 (780428): cell division control protein 42 homolog [K04393]
  CASP7 (100156777): caspase-7 isoform X1 [K04397; EC 3.4.22.60]
  CASP8 (595105): caspase-8 [K04398; EC 3.4.22.61]
  MAP3K11 (100736741): mitogen-activated protein kinase kinase kinase 11 [K04419; EC 2.7.11.25]
  MAP3K5 (100622769): mitogen-activated protein kinase kinase kinase 5 isoform X1 [K04426; EC 2.7.11.25]
  MAPK10 (100521736): mitogen-activated protein kinase 10 isoform X3 [K04440; EC 2.7.11.24]
  MAPK9 (396609): mitogen-activated protein kinase 9 isoform X4 [K04440; EC 2.7.11.24]
  MAPK8 (396610): mitogen-activated protein kinase 8 isoform X1 [K04440; EC 2.7.11.24]
  MAPK13 (100155841): mitogen-activated protein kinase 13 isoform X1 [K04441; EC 2.7.11.24]
  MAPK14 (100156630): mitogen-activated protein kinase 14 isoform X1 [K04441; EC 2.7.11.24]
  MAPK11 (110260605): mitogen-activated protein kinase 11 isoform X1 [K04441; EC 2.7.11.24]
  MAPK12 (574062): mitogen-activated protein kinase 12 [K04441; EC 2.7.11.24]
  JUN (396913): transcription factor AP-1 [K04448]
  DDIT3 (100240743): DNA damage-inducible transcript 3 protein [K04452]
  AKT1 (100126861): RAC-alpha serine/threonine-protein kinase [K04456; EC 2.7.11.1]
  AKT2 (100127478): RAC-beta serine/threonine-protein kinase [K04456; EC 2.7.11.1]
  AKT3 (100513811): RAC-gamma serine/threonine-protein kinase [K04456; EC 2.7.11.1]
  IL1B2 (396565): interleukin 1, beta [K04519]
  IL1B (397122): interleukin-1 beta precursor [K04519]
  INS (397415): insulin precursor [K04526]
  INSR (396755): insulin receptor isoform X1 [K04527; EC 2.7.10.1]
  SOCS3 (493186): suppressor of cytokine signaling 3 [K04696]
  BID (594852): BH3-interacting domain death agonist [K04726]
  RELA (100135665): transcription factor p65 [K04735]
  IL6R (399522): interleukin-6 receptor subunit alpha precursor [K05055]
  LEPR (396836): leptin receptor precursor [K05062]
  IL6 (399500): interleukin-6 precursor [K05405]
  LEP (396832): leptin precursor [K05424]
  IRS2 (110255858): LOW QUALITY PROTEIN: insulin receptor substrate 2 [K07187]
  SREBF1 (397308): sterol regulatory element-binding protein 1 [K07197]
  PRKAA1 (100145903): 5'-AMP-activated protein kinase catalytic subunit alpha-1 [K07198; EC 2.7.11.31]
  PRKAA2 (397504): 5'-AMP-activated protein kinase catalytic subunit alpha-2 [K07198; EC 2.7.11.31]
  PRKAB1 (100156537): 5'-AMP-activated protein kinase subunit beta-1 [K07199]
  PRKAB2 (100157793): 5'-AMP-activated protein kinase subunit beta-2 [K07199]
  PRKAG2 (100515868): 5'-AMP-activated protein kinase subunit gamma-2 isoform X9 [K07200]
  PRKAG3 (397149): 5'-AMP-activated protein kinase subunit gamma-3 [K07200]
  PRKAG1 (414426): 5'-AMP-activated protein kinase subunit gamma-1 [K07200]
  IKBKB (100101471): inhibitor of nuclear factor kappa-B kinase subunit beta [K07209; EC 2.7.11.10]
  PPARA (397239): peroxisome proliferator-activated receptor alpha [K07294]
  ADIPOQ (397660): adiponectin precursor [K07296]
  ADIPOR2 (404694): adiponectin receptor protein 2 [K07297]
  ADIPOR1 (404695): adiponectin receptor protein 1 [K07297]
  CYP2E1 (403216): cytochrome P450 2E1 [K07415; EC 1.14.14.-]
  RXRA (397306): retinoic acid receptor RXR-alpha isoform X1 [K08524]
  PPARG (397671): peroxisome proliferator-activated receptor gamma [K08530]
  NR1H3 (397553): oxysterols receptor LXR-alpha [K08536]
  CYCS (100170131): cytochrome c [K08738]
  100519295: cytochrome c [K08738]
  100522842: cytochrome c [K08738]
  100621347: cytochrome c [K08738]
  GSK3A (100515208): glycogen synthase kinase-3 alpha [K08822; EC 2.7.11.26]
  ERN1 (100510978): serine/threonine-protein kinase/endoribonuclease IRE1 [K08852; EC 2.7.11.1, 3.1.26.-]
  EIF2AK3 (100513348): eukaryotic translation initiation factor 2-alpha kinase 3 [K08860; EC 2.7.11.1]
  XBP1 (100217386): X-box-binding protein 1 isoform XBP1(U) [K09027]
  CEBPA (397307): CCAAT/enhancer-binding protein alpha [K09055]
  MLXIP (100156510): MLX-interacting protein isoform X1 [K09113]
  MLXIPL (100170769): carbohydrate-responsive element-binding protein isoform X4 [K09113]
  MLX (100519270): max-like protein X isoform X1 [K09113]
  CXCL8 (396880): interleukin-8 precursor [K10030]
  NDUFB11 (100522775): NADH dehydrogenase [ubiquinone] 1 beta subcomplex subunit 11, mitochondrial isoform X2 [K11351]
  NDUFA12 (100518016): NADH dehydrogenase [ubiquinone] 1 alpha subcomplex subunit 12 [K11352]
  NDUFA13 (100622110): NADH dehydrogenase [ubiquinone] 1 alpha subcomplex subunit 13 [K11353]
  PKLR (100738344): pyruvate kinase PKLR isoform X1 [K12406; EC 2.7.1.40]
  TGFB1 (397078): transforming growth factor beta-1 precursor [K13375]
  IRS1 (100512686): insulin receptor substrate 1 [K16172]
  BCL2L11 (396632): bcl-2-like protein 11 isoform 2 [K16341]
